A KEGG organism pathway
Organism: Dickeya fangzhongdai DSM 101947 (Prokaryotes > Bacteria > Enterobacteria > Dickeya)
The steps and any description are KEGG's general ones. This genome's genes are matched to them by orthology.

[Reaction sequence 1]
Step 1: Malonyl-[acyl-carrier protein] => Malonyl-[acp] methyl ester. S-Adenosyl-L-methionine + Malonyl-[acyl-carrier protein] <=> S-Adenosyl-L-homocysteine + Malonyl-[acp] methyl ester (R09543, EC 2.1.1.197). Catalysed by malonyl-CoA O-methyltransferase: bioC (CVE23_08985).
Step 2: Malonyl-[acp] methyl ester => 3-Ketoglutaryl-[acp] methyl ester. Malonyl-[acp] methyl ester + Malonyl-[acyl-carrier protein] <=> 3-Ketoglutaryl-[acp] methyl ester + CO2 + Acyl-carrier protein (R10115, EC 2.3.1.179, 2.3.1.41). Catalysed by 3-oxoacyl-[acyl-carrier-protein] synthase I: CVE23_14915; 3-oxoacyl-[acyl-carrier-protein] synthase II: fabF (CVE23_13855).
Step 3: 3-Ketoglutaryl-[acp] methyl ester => 3-Hydroxyglutaryl-[acp] methyl ester. 3-Ketoglutaryl-[acp] methyl ester + NADPH + H+ <=> 3-Hydroxyglutaryl-[acp] methyl ester + NADP+ (R10116, EC 1.1.1.100). Catalysed by 3-oxoacyl-[acyl-carrier protein] reductase: CVE23_07285, CVE23_07710, CVE23_13865.
Step 4: 3-Hydroxyglutaryl-[acp] methyl ester => Enoylglutaryl-[acp] methyl ester. 3-Hydroxyglutaryl-[acp] methyl ester <=> Enoylglutaryl-[acp] methyl ester + H2O (R10117, EC 4.2.1.59). Catalysed by 3-hydroxyacyl-[acyl-carrier-protein] dehydratase: fabZ (CVE23_05435).
Step 5: Enoylglutaryl-[acp] methyl ester => Glutaryl-[acp] methyl ester. Enoylglutaryl-[acp] methyl ester + NADPH + H+ <=> Glutaryl-[acp] methyl ester + NADP+ (R10118, EC 1.3.1.10). Catalysed by enoyl-[acyl-carrier protein] reductase I: CVE23_13125.
Step 6: Glutaryl-[acp] methyl ester => 3-Ketopimeloyl-[acp] methyl ester. Glutaryl-[acp] methyl ester + Malonyl-[acyl-carrier protein] <=> 3-Ketopimeloyl-[acp] methyl ester + CO2 + Acyl-carrier protein (R10119, EC 2.3.1.179, 2.3.1.41). Catalysed by 3-oxoacyl-[acyl-carrier-protein] synthase I: CVE23_14915; 3-oxoacyl-[acyl-carrier-protein] synthase II: fabF.
Step 7: 3-Ketopimeloyl-[acp] methyl ester => 3-Hydroxypimeloyl-[acp] methyl ester. 3-Ketopimeloyl-[acp] methyl ester + NADPH + H+ <=> 3-Hydroxypimeloyl-[acp] methyl ester + NADP+ (R10120, EC 1.1.1.100). Catalysed by 3-oxoacyl-[acyl-carrier protein] reductase: CVE23_07285, CVE23_07710, CVE23_13865.
Step 8: 3-Hydroxypimeloyl-[acp] methyl ester => Enoylpimeloyl-[acp] methyl ester. 3-Hydroxypimeloyl-[acp] methyl ester <=> Enoylpimeloyl-[acp] methyl ester + H2O (R10121, EC 4.2.1.59). Catalysed by 3-hydroxyacyl-[acyl-carrier-protein] dehydratase: fabZ.
Step 9: Enoylpimeloyl-[acp] methyl ester => Pimeloyl-[acyl-carrier protein] methyl ester. Enoylpimeloyl-[acp] methyl ester + NADPH + H+ <=> Pimeloyl-[acyl-carrier protein] methyl ester + NADP+ (R10122, EC 1.3.1.10). Catalysed by enoyl-[acyl-carrier protein] reductase I: CVE23_13125.
Step 10: Pimeloyl-[acyl-carrier protein] methyl ester => Pimeloyl-[acyl-carrier protein]. Pimeloyl-[acyl-carrier protein] methyl ester + H2O <=> Pimeloyl-[acyl-carrier protein] + Methanol (R09725, EC 3.1.1.85). Catalysed by pimeloyl-[acyl-carrier protein] methyl ester esterase: bioH (CVE23_20620).

[Reaction sequence 2]
Step 1: Pimeloyl-[acyl-carrier protein] => 8-Amino-7-oxononanoate. Pimeloyl-[acyl-carrier protein] + L-Alanine <=> 8-Amino-7-oxononanoate + Acyl-carrier protein + CO2 (R10124, EC 2.3.1.47). Catalysed by 8-amino-7-oxononanoate synthase: bioF (CVE23_08980).
Step 2: New starting compound: Pimeloyl-CoA => 8-Amino-7-oxononanoate. Pimeloyl-CoA + L-Alanine <=> 8-Amino-7-oxononanoate + CoA + CO2 (R03210, EC 2.3.1.47). Catalysed by 8-amino-7-oxononanoate synthase: bioF.
Step 3: 8-Amino-7-oxononanoate => 7,8-Diaminononanoate. S-Adenosyl-L-methionine + 8-Amino-7-oxononanoate <=> S-Adenosyl-4-methylthio-2-oxobutanoate + 7,8-Diaminononanoate (R03231, EC 2.6.1.62). Catalysed by adenosylmethionine---8-amino-7-oxononanoate aminotransferase: CVE23_08970.
Step 4: 7,8-Diaminononanoate => Dethiobiotin. ATP + 7,8-Diaminononanoate + CO2 <=> ADP + Orthophosphate + Dethiobiotin (R03182, EC 6.3.3.3). Catalysed by dethiobiotin synthetase: bioD (CVE23_08990), CVE23_11215.
Step 5: Dethiobiotin => Biotin. Dethiobiotin + Sulfur donor + 2 S-Adenosyl-L-methionine + 2 e- + 2 H+ <=> Biotin + 2 L-Methionine + 2 5'-Deoxyadenosine (R01078, EC 2.8.1.6). Catalysed by biotin synthase: CVE23_08975.

[Further reactions]
8-Amino-7-(carboxyamino)nonanoate => Dethiobiotin. 8-Amino-7-(carboxyamino)nonanoate + ATP <=> Dethiobiotin + ADP + Orthophosphate (R12934, EC 6.3.3.3). Catalysed by dethiobiotin synthetase: bioD, CVE23_11215.
Biotin => Biotinyl-5'-AMP. ATP + Biotin <=> Diphosphate + Biotinyl-5'-AMP (R01074, EC 6.3.4.15). Catalysed by BirA family transcriptional regulator, biotin operon repressor / biotin---[acetyl-CoA-carboxylase] ligase: CVE23_01110.
Biotinyl-5'-AMP => Holo-[carboxylase]. Biotinyl-5'-AMP + Apo-[carboxylase] <=> AMP + Holo-[carboxylase] (R05145, EC 6.3.4.15). Catalysed by BirA family transcriptional regulator, biotin operon repressor / biotin---[acetyl-CoA-carboxylase] ligase: CVE23_01110.
Biotin sulfoxide => Biotin. Biotin sulfoxide + NADPH + H+ <=> Biotin + NADP+ + H2O (R10127, EC 1.-.-.-). Catalysed by biotin/methionine sulfoxide reductase: CVE23_04825.

[Compounds on the reference map, across all species]
L-Lysine; Urea; Biotin; 7,8-Diaminononanoate; Pimeloyl-CoA; 8-Amino-7-oxononanoate; Malonyl-[acyl-carrier protein]; Biotinyl-CoA; Dethiobiotin; Pimelate; Biocytin; Biotinyl-5'-AMP; Holo-[carboxylase]; Malonyl-[acp] methyl ester; Pimeloyl-[acyl-carrier protein]; Pimeloyl-[acyl-carrier protein] methyl ester; 3-Ketoglutaryl-[acp] methyl ester; 3-Hydroxyglutaryl-[acp] methyl ester; Enoylglutaryl-[acp] methyl ester; Glutaryl-[acp] methyl ester; 3-Ketopimeloyl-[acp] methyl ester; 3-Hydroxypimeloyl-[acp] methyl ester; Enoylpimeloyl-[acp] methyl ester; Bisnorbiotin; Tetranorbiotin; Biotin sulfoxide; Biotin sulfone; Long-chain acyl-[acyl-carrier protein]; 8-Amino-7-(carboxyamino)nonanoate

Name of this pathway: Biotin metabolism - Dickeya fangzhongdai DSM 101947
KEGG pathway dfn00780
Class: Metabolism > Metabolism of cofactors and vitamins

Biotin (vitamin H or vitamin B7) is the essential cofactor of biotin-dependent carboxylases, such as pyruvate carboxylase and acetyl-CoA carboxylase. Mammals cannot synthesize biotin, while in bacteria, fungi, and plants it is synthesized from pimelate thioester through different pathways. In E. coli and many organisms, pimelate thioester is derived from malonyl-ACP. The pathway starts with the methylation to malonyl-ACP methyl ester, followed by the fatty acid chain elongation cycle to form pimeloyl-ACP methyl ester, which is then demethylated to form pimeloyl-ACP. Pimeloyl-ACP is converted to biotin through the final four steps in the biotin bicyclic ring assembly, which are conserved among biotin-producing organisms. In B. subtilis, biotin is derived from pimeloyl-ACP formed by oxidative cleavage of long-chain acyl-ACPs. Some bacteria synthesize biotin from pimeloyl-CoA derived from pimelate. Biotin is covalently attached to biotin-dependent carboxylase by biotin protein ligase, also known as holocarboxylase synthase in mammals, to form an active holocarboxylase. After degradation of the biotinylated carboxylase into biocytin, it is further degraded by biotinidase to release free biotin, which is recycled in holocarboxylase synthesis. Biotin is catabolized by beta-oxidation of the valeric acid side chain or oxidation of sulfur in the heterocyclic ring.

[Modules complete in this genome]
Biotin biosynthesis, pimeloyl-ACP/CoA => biotin (M00123)
Pimeloyl-ACP biosynthesis, BioC-BioH pathway, malonyl-ACP => pimeloyl-ACP (M00572)

[Related pathways]
Fatty acid biosynthesis; Lysine degradation
